Organism: Nocardioides psychrotolerans. Proteins placed by automatic annotation (unreviewed entries).

Member: glycerol-3-phosphate dehydrogenase [NAD(P)(+)] (EC 1.1.1.94); glycerol-3-phosphate dehydrogenase (NAD(+)) (EC 1.1.1.8). Genes: gpsA (SAMN05216561_102207, A0A1I3CTI9)
  sn-glycerol 3-phosphate + NAD(+) = dihydroxyacetone phosphate + NADH + H(+) [RHEA:11092]
  sn-glycerol 3-phosphate + NADP(+) = dihydroxyacetone phosphate + NADPH + H(+) [RHEA:11096]

Pathway: glycerophospholipid metabolism (membrane lipid metabolism) in Nocardioides psychrotolerans.
